Organism: Alkaliphilus peptidifermentans DSM 18978. Proteins placed by automatic annotation (unreviewed entries).

Sub-pathway: L-leucine from 3-methyl-2-oxobutanoate
Step 1 of 4: 2-isopropylmalate synthase (EC 2.3.3.13). Genes: leuA (SAMN03080606_02907, A0A1G5JL84)
  3-methyl-2-oxobutanoate + acetyl-CoA + H2O = (2S)-2-isopropylmalate + CoA + H(+) [RHEA:21524]
Step 2 of 4: 3-isopropylmalate dehydratase (EC 4.2.1.33). Genes: leuC (SAMN03080606_02909, A0A1G5JLS2), leuD (SAMN03080606_02910, A0A1G5JMI5)
  (2R,3S)-3-isopropylmalate = (2S)-2-isopropylmalate [RHEA:32287]
Step 3 of 4: 3-isopropylmalate dehydrogenase (EC 1.1.1.85). Genes: leuB (SAMN03080606_02911, A0A1G5JN36)
  (2R,3S)-3-isopropylmalate + NAD(+) = 4-methyl-2-oxopentanoate + CO2 + NADH [RHEA:32271]
Step 4 of 4: branched-chain-amino-acid transaminase (EC 2.6.1.42). Genes: SAMN03080606_01401 (A0A1G5FFE7)
  L-valine + 2-oxoglutarate = 3-methyl-2-oxobutanoate + L-glutamate [RHEA:24813]
  L-isoleucine + 2-oxoglutarate = (S)-3-methyl-2-oxopentanoate + L-glutamate [RHEA:24801]
  L-leucine + 2-oxoglutarate = 4-methyl-2-oxopentanoate + L-glutamate [RHEA:18321]

Pathway: L-leucine biosynthesis (amino-acid biosynthesis) in Alkaliphilus peptidifermentans DSM 18978.
